tRNA modification in Micavibrio aeruginosavorus ARL-13

Genome GCF_000226315.1 (Bdellovibrionota); 30 of 67 orthologous groups present.

- DusA, tRNA-dihydrouridine synthase (COG0042; EC 1.3.1.91): MICA_RS05135 (WP_014102643.1, 334 aa), MICA_RS10270 (WP_014103687.1, 322 aa)
- MiaA, tRNA A37 N6-isopentenylltransferase MiaA (COG0324; EC 2.5.1.75): MICA_RS01830 (WP_014101966.1, 316 aa)
- MiaB, tRNA A37 methylthiotransferase MiaB (COG0621; EC 2.8.4.3): MICA_RS01505 (WP_014101896.1, 443 aa), MICA_RS05295 (WP_041793836.1, 447 aa), MICA_RS07115 (WP_014103047.1, 418 aa)
- TsaB, tRNA A37 threonylcarbamoyladenosine modification protein TsaB (COG1214): MICA_RS11845 (WP_014102484.1, 238 aa)
- TsaC, tRNA A37 threonylcarbamoyladenosine synthetase subunit TsaC/SUA5/YrdC (COG0009; EC 2.7.7.87): MICA_RS09810 (WP_014103594.1, 333 aa)
- TsaD, tRNA A37 threonylcarbamoyltransferase TsaD (COG0533; EC 2.3.1.234): MICA_RS01990 (WP_041793737.1, 360 aa)
- TsaE, tRNA A37 threonylcarbamoyladenosine biosynthesis protein TsaE (COG0802): MICA_RS00570 (WP_014101694.1, 162 aa)
- TrmB, tRNA G46 N7-methylase TrmB (COG0220; EC 2.1.1.33): MICA_RS05255 (WP_014102668.1, 247 aa)
- TrmD, tRNA G37 N-methylase TrmD (COG0336; EC 2.1.1.228): MICA_RS07170 (WP_014103060.1, 241 aa)
- MnmA, tRNA U34 2-thiouridine synthase MnmA/TrmU, contains the PP-loop ATPase domain (COG0482; EC 2.8.1.13): MICA_RS09855 (WP_014103603.1, 401 aa)
- MnmC, tRNA U34 5-methylaminomethyl-2-thiouridine-forming methyltransferase MnmC (COG4121; EC 2.1.1.61): MICA_RS02305 (WP_014102061.1, 593 aa)
- MnmE, tRNA U34 5-carboxymethylaminomethyl modifying GTPase MnmE/TrmE (COG0486): MICA_RS00090 (WP_014101593.1, 451 aa)
- MnmG, tRNA U34 5-carboxymethylaminomethyl modifying enzyme MnmG/GidA (COG0445): MICA_RS00115 (WP_014101598.1, 632 aa)
- PcnB, tRNA nucleotidyltransferase/poly(A) polymerase (COG0617; EC 2.7.7.72): MICA_RS07940 (WP_014103215.1, 410 aa)
- SpoU, tRNA G18 (ribose-2'-O)-methylase SpoU (COG0566; EC 2.1.1.34): MICA_RS01100 (WP_014101805.1, 188 aa), MICA_RS10600 (WP_014103752.1, 501 aa)
- TadA, tRNA(Arg) A34 adenosine deaminase TadA (COG0590; EC 3.5.4.33): MICA_RS01000 (WP_081463052.1, 155 aa), MICA_RS11110 (WP_014103860.1, 300 aa)
- RluF, tRNA(Tyr)-35 pseudouridylate synthase RluF (COG1187): MICA_RS01005 (WP_014101785.1, 319 aa)
- Tgt, Queuine/archaeosine tRNA-ribosyltransferase (COG0343; EC 2.4.2.29): MICA_RS05020 (WP_014102615.1, 394 aa)
- TilS, tRNA(Ile)-lysidine synthase TilS/MesJ or tRNA-C32 2-thiocytidine synthase TtcA (COG0037; EC 6.3.4.19;EC 2.8.1.-): MICA_RS02395 (WP_014102079.1, 346 aa)
- Trm4, tRNA-C34 or C48 C5-methylase Trm4/Trm9 (COG0144; EC:2.1.1.229;EC 2.1.1.-): MICA_RS10845 (WP_041794610.1, 442 aa)
- Trm7, tRNA-C32/G34 (ribose-2'-O)-methylase Trm7 (COG0293; EC 2.1.1.205): MICA_RS10815 (WP_041794077.1, 232 aa)
- TrmA, tRNA/tmRNA/rRNA uracil-C5-methylase, TrmA/RlmC/RlmD family (COG2265; EC 2.1.1.35;EC 2.1.1.189;EC 2.1.1.190): MICA_RS04660 (WP_014102547.1, 467 aa)
- TrmFO, Folate-dependent tRNA-U54 methylase TrmFO/GidA (COG1206; EC 2.1.1.74): MICA_RS03950 (WP_014102403.1, 456 aa)
- TrmJ, tRNA-C32,U32 (ribose-2'-O)-methylase TrmJ or a related methyltransferase (COG0565; EC 2.1.1.200): MICA_RS07425 (WP_014103112.1, 257 aa)
- CmoM, tRNA-U34 5-carboxymethoxyuridine methylase CmoM (COG2227; EC:2.1.1.-): MICA_RS06780 (WP_014102977.1, 251 aa), MICA_RS07710 (WP_014103169.1, 207 aa)
- TapT, tRNA-U47 aminocarboxypropyltransferase TapT (COG1187; EC:2.5.1.25): MICA_RS01005 (WP_014101785.1, 319 aa)
- TrmL, tRNA(Leu) C34 or U34 (ribose-2'-O)-methylase TrmL, contains SPOUT domain (COG0219; EC 2.1.1.207): MICA_RS07925 (WP_014103212.1, 162 aa)
- TrmN6, tRNA1(Val) A37 N6-methylase TrmN6 (COG4123; EC 2.1.1.223): MICA_RS08205 (WP_014103271.1, 253 aa)
- TruA, tRNA-U38,U39,U40 pseudouridine synthase TruA (COG0101; EC 5.4.99.12): MICA_RS11420 (WP_014103927.1, 256 aa)
- TruB, tRNA-U55 pseudouridine synthase TruB (COG0130; EC 5.4.99.25): MICA_RS05220 (WP_014102661.1, 313 aa)
Not found in this genome: MiaE (COG4445), TcdA (COG1179), Bud32 (COG3642), Pcc1 (COG2892), Trm11 (COG1041), QueA (COG0809), QueC (COG0603), QueD (COG0720), QueE (COG0602), QueFC (COG0780), QueG (COG1600), CCA1 (COG1746), Cgi121 (COG1617), Gcd14 (COG2519), Pus10 (COG1258), SEN2 (COG1676), SelU (COG2603), Tan1 (COG1818), Thg1 (COG4021), TiaS (COG1571), TmcA (COG1444), TmcAL (COG1323), Trl1 (COG5324), Trm5 (COG2520), Dcm (COG0270), CmoB (COG0500), TrmK (COG2384), TrmO (COG1720), TrmR (COG4122), TrmY (COG1901), Trm1 (COG1867), Trm10 (COG2419), Trm14 (COG0116), TruD (COG0585), Tyw1 (COG0731), Tyw3 (COG1590),  (COG2117)
